Cell wall biosynthesis in Numidum massiliense mt3
Subsystem of AGORA2 Numidum massiliense mt3, a genome-scale metabolic model of Numidum massiliense mt3, version 2.01. It holds 55 reactions and 26 genes.
Reactions are grouped by the subsystem they have in other AGORA2 strains.

1. CDP-glycerol polyglycerophosphate glycerophosphotransferase
   N-Acetyl-beta-D-mannosaminyl-1,4-N-acetyl-D- glucosaminyldiphosphoundecaprenol + 45 CDPglycerol <=> 45 CMP + 45 H+ + Prenol-45n teichoic acid  (cytoplasm)
   Genes: BN1247_RS13050 and unknown gene

2. D-alanine-polyphosphoribitol ligase
   45 D-alanine + 45 ATP + Prenol-45n teichoic acid => 45 AMP + 45 H2O + 45 Diphosphate + Prenol-45n teichoic acid-alanine substituted  (cytoplasm)
   Genes: BN1247_RS13965 and BN1247_RS13970 and BN1247_RS13955 and BN1247_RS13960

3. Teichoic acid D-alanine substituted export
   Peptidoglycan polymer (n-1 subunits) + Prenol-45n teichoic acid-alanine substituted <=> glycerol teichoic acid (n=45), linked, D-ala substituted + Undecaprenyl phosphate  (cytoplasm)
   Genes: BN1247_RS15735 and unknown gene

4. UDP-N-acetylglucosamine:undecaprenylphosphate N-acetylglucosamine -1-phosphate transferase, EC 2.7.8.33
   UDP-N-acetyl-alpha-D-glucosamine(2-) + Undecaprenyl phosphate => UMP + Undecaprenyl diphospho N-acetyl-glucosamine  (cytoplasm)

5. Minor teichoic acid synthesis (n=30)
   H2O + 30 UDP-N-acetyl-D-galactosamine(2-) + 30 UDPglucose <=> minor teichoic acid (acetylgalactosamine glucose phosphate, n=30) + 30 UDP + 30 UMP  (cytoplasm)

6. phospho-N-acetylmuramoyl-pentapeptide-transferase (gamma-glutamate), EC 2.7.8.13
   UDP-N-acetylmuramoyl-L-alanyl-gamma-D-glutamyl-L-lysyl-D-alanyl-D-alanine + Undecaprenyl phosphate => Undecaprenyl-diphospho-N-acetylmuramoyl-L-alanyl-gamma-D-glutamyl-L-lysyl-D-alanyl-D-alanine + UMP  (cytoplasm)
   Genes: BN1247_RS05390

7. UDP-N-acetylglucosamine-N-acetylmuramyl-(pentapeptide)pyrophosphoryl-undecaprenol N-acetylglucosamine transferase, EC 2.4.1.227
   Undecaprenyl-diphospho-N-acetylmuramoyl-L-alanyl-gamma-D-glutamyl-L-lysyl-D-alanyl-D-alanine + UDP-N-acetyl-alpha-D-glucosamine(2-) => H+ + Undecaprenyl-diphospho-N-acetylmuramoyl-(N-acetylglucosamine)-L-alanyl-gamma-D-glutamyl-L-lysyl-D-alanyl-D-alanine + UDP  (cytoplasm)
   Genes: BN1247_RS10735

8. phospho-N-acetylmuramoyl-pentapeptide-transferase (meso-2,6-diaminopimelate), EC 2.7.8.13
   Undecaprenyl phosphate + UDP-N-acetylmuramoyl-L-alanyl-D-glutamyl-meso-2,6-diaminopimeloyl-D-alanyl-D-alanine => Undecaprenyl-diphospho-N-acetylmuramoyl-L-alanyl-D-glutamyl-meso-2,6-diaminopimeloyl-D-alanyl-D-alanine + UMP  (cytoplasm)
   Genes: BN1247_RS05390

9. UDP-N-acetylglucosamine-N-acetylmuramyl-(pentapeptide)pyrophosphoryl-undecaprenol N-acetylglucosamine transferase, EC 2.4.1.227
   UDP-N-acetyl-alpha-D-glucosamine(2-) + Undecaprenyl-diphospho-N-acetylmuramoyl-L-alanyl-D-glutamyl-meso-2,6-diaminopimeloyl-D-alanyl-D-alanine => H+ + Undecaprenyl-diphospho-N-acetylmuramoyl-(N-acetylglucosamine)-L-ala-D-glu-meso-2,6-diaminopimeloyl-D-ala-D-ala + UDP  (cytoplasm)
   Genes: BN1247_RS10735

10. Peptidoglycan subunit synthesis
   Peptidoglycan polymer (n-1 subunits) + H+ + Undecaprenyl-diphospho-N-acetylmuramoyl-(N-acetylglucosamine)-L-ala-D-glu-meso-2,6-diaminopimeloyl-D-ala-D-ala => Peptidoglycan polymer (n subunits) + CO2 + Undecaprenyl diphosphate  (cytoplasm)
   Genes: BN1247_RS17510 or BN1247_RS11260 or BN1247_RS15375 or BN1247_RS07885

11. undecaprenyl-diphosphatase, EC 3.6.1.27
   H2O + Undecaprenyl diphosphate => H+ + phosphate + Undecaprenyl phosphate  (cytoplasm)
   Genes: BN1247_RS11585

12. Teichoic acid glucose substituted export
   Peptidoglycan polymer (n-1 subunits) + Prenol-45n teichoic acid-glucose substituted <=> glycerol teichoic acid (n=45), linked, glucose substituted + Undecaprenyl phosphate  (cytoplasm)
   Genes: unknown gene and BN1247_RS15735

13. Teichoic acid unsubstituted export
   Peptidoglycan polymer (n-1 subunits) + Prenol-45n teichoic acid <=> glycerol teichoic acid (n=45), linked, unsubstituted + Undecaprenyl phosphate  (cytoplasm)
   Genes: BN1247_RS15735 and unknown gene

14. Polyglycerol-phosphate alpha-glucosyltransferase
   Prenol-45n teichoic acid + 45 UDPglucose <=> 45 H+ + Prenol-45n teichoic acid-glucose substituted + 45 UDP  (cytoplasm)

15. glucosamine-1-phosphate N-acetyltransferase, EC 2.3.1.157
   Acetyl-CoA + D-Glucosamine 1-phosphate => N-Acetyl-D-glucosamine 1-phosphate + CoA + H+  (cytoplasm)
   Genes: (BN1247_RS00505 or BN1247_RS14785) and (BN1247_RS14785 or BN1247_RS00505)

16. Hexadecanoyl(palmitoyl)-glycerol-3-phosphate O-acyltransferase
   Glycerol 3-phosphate + fa6coa,Iso-C16:0 CoA Isohexadecanoyl-CoA <=> 1-hexadecanoyl-sn-glycerol 3-phosphate + CoA  (cytoplasm)
   Genes: BN1247_RS08040 and BN1247_RS06115

17. isoheptadecanoyl-UDP-glucosyltransferase (monoglucosyl)
   1,2-Diisoheptadecanoyl-sn-glycerol + UDPglucose <=> H+ + Monoglucosyl-1,2 diisoheptadecanoylglycerol + UDP  (cytoplasm)

18. isoheptadecanoyl-UDP-glucosyltransferase (diglucosyl)
   Monoglucosyl-1,2 diisoheptadecanoylglycerol + UDPglucose <=> Diglucosyl-1,2 diisoheptadecanoylglycerol + H+ + UDP  (cytoplasm)

19. isoheptadecanoyl-lipoteichoic acid synthesis (n=24), linked, unsubstituted, EC 2.7.8.12
   24 CDPglycerol + Diglucosyl-1,2 diisoheptadecanoylglycerol <=> 24 CMP + 24 H+ + Isoheptadecanoyllipoteichoic acid (n=24), linked, unsubstituted  (cytoplasm)
   Genes: BN1247_RS13050

20. Isoheptadecanoyl-lipoteichoic acid synthesis n=24 linked glucose substituted
   Isoheptadecanoyllipoteichoic acid (n=24), linked, unsubstituted + 24 UDPglucose <=> 24 H+ + Isoheptadecanoyllipoteichoic acid (n=24), linked, glucose substituted + 24 UDP  (cytoplasm)

21. Isoheptadecanoyl-lipoteichoic acid synthesis n=24 unlinked D-alanine substituted
   24 D-alanine + 24 ATP + Isoheptadecanoyllipoteichoic acid (n=24), linked, unsubstituted => 24 AMP + 24 H2O + Isoheptadecanoyllipoteichoic acid (n=24), linked, D-alanine substituted + 24 Diphosphate  (cytoplasm)
   Genes: BN1247_RS13970

22. isoheptadecanoyl-lipoteichoic acid synthesis (n=24), linked, N-acetylglucosamine substituted, EC 2.7.8.-
   Isoheptadecanoyllipoteichoic acid (n=24), linked, unsubstituted + 24 UDP-N-acetyl-alpha-D-glucosamine(2-) <=> 24 H+ + Isoheptadecanoyllipoteichoic acid (n=24), linked, N-acetyl-D-glucosamine + 24 UDP  (cytoplasm)

23. phosphoglucosamine mutase, EC 5.4.2.10
   D-Glucosamine 1-phosphate <=> D-Glucosamine 6-phosphate  (cytoplasm)
   Genes: BN1247_RS14080

24. Stearoyl-glycerol-3-phosphate O-acyltransferase
   Glycerol 3-phosphate + Stearoyl-CoA (n-C18:0CoA) => 1-octadecanoyl-sn-glycerol 3-phosphate + CoA  (cytoplasm)
   Genes: BN1247_RS06115 and BN1247_RS08040

25. Stearoyl-UDP-glucosyltransferase monoglucosyl
   1,2-Diacyl-sn-glycerol (dioctadecanoyl, n-C18:0) + UDPglucose => H+ + Monoglucosyl-1,2 distearoylglycerol + UDP  (cytoplasm)

26. Stearoyl-UDP-glucosyltransferase diglucosyl
   Monoglucosyl-1,2 distearoylglycerol + UDPglucose => Diglucosyl-1,2 distearoylglycerol + H+ + UDP  (cytoplasm)

27. stearoyl-lipoteichoic acid synthesis (n=24), linked, unsubstituted, EC 2.7.8.12
   24 CDPglycerol + Diglucosyl-1,2 distearoylglycerol <=> 24 CMP + 24 H+ + Stearoyllipoteichoic acid (n=24), linked, unsubstituted  (cytoplasm)
   Genes: BN1247_RS13050

28. Stearoyl-lipoteichoic acsd synthesis n=24 linked glucose substituted
   Stearoyllipoteichoic acid (n=24), linked, unsubstituted + 24 UDPglucose <=> 24 H+ + Stearoyllipoteichoic acid (n=24), linked, glucose substituted + 24 UDP  (cytoplasm)

29. Stearoyl-lipoteichoic acid synthesis n=24 unlinked D-alanine substituted
   24 D-alanine + 24 ATP + Stearoyllipoteichoic acid (n=24), linked, unsubstituted => 24 AMP + 24 H2O + 24 Diphosphate + Stearoyllipoteichoic acid (n=24), linked, D-alanine substituted  (cytoplasm)
   Genes: BN1247_RS13970

30. stearoyl-lipoteichoic acid synthesis (n=24), linked, N-acetylglucosamine substituted, EC 2.7.8.-
   Stearoyllipoteichoic acid (n=24), linked, unsubstituted + 24 UDP-N-acetyl-alpha-D-glucosamine(2-) <=> 24 H+ + Stearoyllipoteichoic acid (n=24), linked, N-acetyl-D-glucosamine + 24 UDP  (cytoplasm)

31. Tetradecanoyl-CoA(myristoyl)-glycerol-3-phosphate O-acyltransferase
   Glycerol 3-phosphate + Tetradecanoyl-CoA (n-C14:0CoA) <=> 1-tetradecanoyl-sn-glycerol 3-phosphate + CoA  (cytoplasm)
   Genes: BN1247_RS08040 and BN1247_RS06115

32. dTDP-4-amino-4,6-dideoxy-D-glucose transaminase, EC 2.6.1.59
   dTDP-4-dehydro-6-deoxy-alpha-D-glucose(2-) + L-glutamate => 2-Oxoglutarate + dTDP-4-amino-4,6-dideoxy-D-galactose  (cytoplasm)
   Genes: BN1247_RS07115

33. DTDP-4-Dehydrorhamnose 3, 5-Epimerase, EC 5.1.3.13
   dTDP-4-dehydro-6-deoxy-alpha-D-glucose(2-) => dTDP-4-dehydro-6-deoxy-L-mannose(2-)  (cytoplasm)
   Genes: BN1247_RS03545

34. myristoyl-lipoteichoic acid synthesis (n=24), linked, unsubstituted, EC 2.7.8.12
   24 CDPglycerol + Diglucosyl-1,2 dimyristoylglycerol <=> 24 CMP + 24 H+ + Myristoyllipoteichoic acid (n=24), linked, unsubstituted  (cytoplasm)
   Genes: BN1247_RS13050

35. Myristoyl-lipoteichoic acid synthesis n=24 unlinked D-alanine substituted
   24 D-alanine + 24 ATP + Myristoyllipoteichoic acid (n=24), linked, unsubstituted => 24 AMP + 24 H2O + Myristoyllipoteichoic acid (n=24), linked, D-alanine substituted + 24 Diphosphate  (cytoplasm)
   Genes: BN1247_RS13970

36. palmitoyl-lipoteichoic acid synthesis (n=24), linked, unsubstituted, EC 2.7.8.12
   24 CDPglycerol + Diglucosyl-1,2 dipalmitoylglycerol <=> 24 CMP + 24 H+ + Palmitoyllipoteichoic acid (n=24), linked, unsubstituted  (cytoplasm)
   Genes: BN1247_RS13050

37. Palmitoyl-lipoteichoic acid synthesis n=24 unlinked D-alanine substituted
   24 D-alanine + 24 ATP + Palmitoyllipoteichoic acid (n=24), linked, unsubstituted => 24 AMP + 24 H2O + Palmitoyllipoteichoic acid (n=24), linked, D-alanine substituted + 24 Diphosphate  (cytoplasm)
   Genes: BN1247_RS13970

38. anteisopentadecanoyl-lipoteichoic acid synthesis (n=24), linked, unsubstituted, EC 2.7.8.12
   24 CDPglycerol + Diglucosyl-1,2 dianteisopentadecanoylglycerol <=> Anteisopentadecanoyllipoteichoic acid (n=24), linked, unsubstituted + 24 CMP + 24 H+  (cytoplasm)
   Genes: BN1247_RS13050

39. Anteisopentadecanoyl-lipoteichoic acid synthesis n=24 unlinked D-alanine substituted
   Anteisopentadecanoyllipoteichoic acid (n=24), linked, unsubstituted + 24 D-alanine + 24 ATP => Anteisopentadecanoyllipoteichoic acid (n=24), linked, D-alanine substituted + 24 AMP + 24 H2O + 24 Diphosphate  (cytoplasm)
   Genes: BN1247_RS13970

40. anteisoheptadecanoyl-lipoteichoic acid synthesis (n=24), linked, unsubstituted, EC 2.7.8.12
   24 CDPglycerol + Diglucosyl-1,2 dianteisoheptadecanoylglycerol <=> Anteisoheptadecanoyllipoteichoic acid (n=24), linked, unsubstituted + 24 CMP + 24 H+  (cytoplasm)
   Genes: BN1247_RS13050

41. Anteisoheptadecanoyl-lipoteichoic acid synthesis n=24 linked glucose substituted
   Anteisoheptadecanoyllipoteichoic acid (n=24), linked, unsubstituted + 24 UDPglucose <=> Anteisoheptadecanoyllipoteichoic acid (n=24), linked, glucose substituted + 24 H+ + 24 UDP  (cytoplasm)

42. Anteisoheptadecanoyl-lipoteichoic acid synthesis n=24 unlinked D-alanine substituted
   Anteisoheptadecanoyllipoteichoic acid (n=24), linked, unsubstituted + 24 D-alanine + 24 ATP => Anteisoheptadecanoyllipoteichoic acid (n=24), linked, D-alanine substituted + 24 AMP + 24 H2O + 24 Diphosphate  (cytoplasm)
   Genes: BN1247_RS13970

43. anteisoheptadecanoyl-lipoteichoic acid synthesis (n=24), linked, N-acetylglucosamine substituted, EC 2.7.8.-
   Anteisoheptadecanoyllipoteichoic acid (n=24), linked, unsubstituted + 24 UDP-N-acetyl-alpha-D-glucosamine(2-) <=> Anteisoheptadecanoyllipoteichoic acid (n=24), linked, N-acetyl-D-glucosamine + 24 H+ + 24 UDP  (cytoplasm)

44. isotetradecanoyl-lipoteichoic acid synthesis (n=24), linked, unsubstituted, EC 2.7.8.12
   24 CDPglycerol + Diglucosyl-1,2 diisotetradecanoylglycerol <=> 24 CMP + 24 H+ + Isotetradecanoyllipoteichoic acid (n=24), linked, unsubstituted  (cytoplasm)
   Genes: BN1247_RS13050

45. Isotetradecanoyl-lipoteichoic acid synthesis n=24 unlinked D-alanine substituted
   24 D-alanine + 24 ATP + Isotetradecanoyllipoteichoic acid (n=24), linked, unsubstituted => 24 AMP + 24 H2O + Isotetradecanoyllipoteichoic acid (n=24), linked, D-alanine substituted + 24 Diphosphate  (cytoplasm)
   Genes: BN1247_RS13970

46. isopentadecanoyl-lipoteichoic acid synthesis (n=24), linked, unsubstituted, EC 2.7.8.12
   24 CDPglycerol + Diglucosyl-1,2 diisopentadecanoylglycerol <=> 24 CMP + 24 H+ + Isopentadecanoyllipoteichoic acid (n=24), linked, unsubstituted  (cytoplasm)
   Genes: BN1247_RS13050

47. Isopentadecanoyl-lipoteichoic acid synthesis n=24 unlinked D-alanine substituted
   24 D-alanine + 24 ATP + Isopentadecanoyllipoteichoic acid (n=24), linked, unsubstituted => 24 AMP + 24 H2O + Isopentadecanoyllipoteichoic acid (n=24), linked, D-alanine substituted + 24 Diphosphate  (cytoplasm)
   Genes: BN1247_RS13970

48. isohexadecanoyl-lipoteichoic acid synthesis (n=24), linked, unsubstituted, EC 2.7.8.12
   24 CDPglycerol + Diglucosyl-1,2 diisohexadecanoylglycerol <=> 24 CMP + 24 H+ + Isohexadecanoyllipoteichoic acid (n=24), linked, unsubstituted  (cytoplasm)
   Genes: BN1247_RS13050

49. Isohexadecanoyl-lipoteichoic acid synthesis n=24 unlinked D-alanine substituted
   24 D-alanine + 24 ATP + Isohexadecanoyllipoteichoic acid (n=24), linked, unsubstituted => 24 AMP + 24 H2O + Isohexadecanoyllipoteichoic acid (n=24), linked, D-alanine substituted + 24 Diphosphate  (cytoplasm)
   Genes: BN1247_RS13970

50. UDP-N-acetylenolpyruvoylglucosamine reductase, EC 1.1.1.158
   H+ + NADPH + UDP-N-acetyl-3-O-(1-carboxyvinyl)-D-glucosamine => NADP+ + UDP-N-acetylmuramate  (cytoplasm)
   Genes: BN1247_RS05405 or BN1247_RS12380

51. UDP-N-acetylmuramoyl-L-alanine synthetase, EC 6.3.2.8
   L-alanine + ATP + UDP-N-acetylmuramate => ADP + H+ + phosphate + UDP-N-acetylmuramoyl-L-alanine  (cytoplasm)
   Genes: BN1247_RS02780

52. UDP-N-acetylmuramoyl-L-alanyl-D-glutamate synthetase, EC 6.3.2.9
   ATP + D-Glutamate + UDP-N-acetylmuramoyl-L-alanine => ADP + H+ + phosphate + UDP-N-acetylmuramoyl-L-alanyl-D-glutamate  (cytoplasm)
   Genes: BN1247_RS05395

53. UDP-N-acetylmuramoyl-L-alanyl-D-glutamyl-meso-2,6-diaminopimelate synthetase, EC 6.3.2.13
   meso-2,6-Diaminoheptanedioate + ATP + UDP-N-acetylmuramoyl-L-alanyl-D-glutamate => ADP + H+ + phosphate + UDP-N-acetylmuramoyl-L-alanyl-D-gamma-glutamyl-meso-2,6-diaminopimelate  (cytoplasm)
   Genes: BN1247_RS05380

54. UDP-N-acetylmuramoyl-L-alanyl-D-glutamyl-meso-2,6-diaminopimeloyl-D-alanyl-D-alanine synthetase, EC 6.3.2.15
   D-Alanyl-D-alanine + ATP + UDP-N-acetylmuramoyl-L-alanyl-D-gamma-glutamyl-meso-2,6-diaminopimelate => ADP + H+ + phosphate + UDP-N-acetylmuramoyl-L-alanyl-D-glutamyl-meso-2,6-diaminopimeloyl-D-alanyl-D-alanine  (cytoplasm)

55. Undecaprenyl diphosphate synthase, EC 2.5.1.31
   Farnesyl diphosphate + 8 Isopentenyl diphosphate => 8 Diphosphate + Undecaprenyl diphosphate  (cytoplasm)
   Genes: BN1247_RS07790